Organism: Rhizobium grahamii CCGE 502. Proteins placed by automatic annotation (unreviewed entries).

Sub-pathway: IMP from 5-formamido-1-(5-phospho-D-ribosyl)imidazole-4-carboxamide
Step 1 of 1: IMP cyclohydrolase (EC 3.5.4.10); phosphoribosylaminoimidazolecarboxamide formyltransferase (EC 2.1.2.3). Genes: purH (RGCCGE502_24445, S3HBC9)
  IMP + H2O = 5-formamido-1-(5-phospho-D-ribosyl)imidazole-4-carboxamide [RHEA:18445]
  (6R)-10-formyltetrahydrofolate + 5-amino-1-(5-phospho-beta-D-ribosyl)imidazole-4-carboxamide = 5-formamido-1-(5-phospho-D-ribosyl)imidazole-4-carboxamide + (6S)-5,6,7,8-tetrahydrofolate [RHEA:22192]

Sub-pathway: N(1)-(5-phospho-D-ribosyl)glycinamide from 5-phospho-alpha-D-ribose 1-diphosphate
Step 1 of 2: amidophosphoribosyltransferase (EC 2.4.2.14). Genes: purF (RGCCGE502_06749, S3HM52), purF (RGCCGE502_21675, S3HSN6)
  5-phospho-beta-D-ribosylamine + L-glutamate + diphosphate = 5-phospho-alpha-D-ribose 1-diphosphate + L-glutamine + H2O [RHEA:14905]
Step 2 of 2: phosphoribosylamine--glycine ligase (EC 6.3.4.13). Genes: purD (RGCCGE502_04390, S3IKR7)
  5-phospho-beta-D-ribosylamine + glycine + ATP = N(1)-(5-phospho-beta-D-ribosyl)glycinamide + ADP + phosphate + H(+) [RHEA:17453]

Sub-pathway: N(2)-formyl-N(1)-(5-phospho-D-ribosyl)glycinamide from N(1)-(5-phospho-D-ribosyl)glycinamide (10-formyl THF route)
Step 1 of 1: phosphoribosylglycinamide formyltransferase 1 (EC 2.1.2.2). Genes: purN (RGCCGE502_07029, S3I1Z8)
  N(1)-(5-phospho-beta-D-ribosyl)glycinamide + (6R)-10-formyltetrahydrofolate = N(2)-formyl-N(1)-(5-phospho-beta-D-ribosyl)glycinamide + (6S)-5,6,7,8-tetrahydrofolate + H(+) [RHEA:15053]

Sub-pathway: 5-amino-1-(5-phospho-D-ribosyl)imidazole from N(2)-formyl-N(1)-(5-phospho-D-ribosyl)glycinamide
Step 1 of 2: phosphoribosylformylglycinamidine synthase (EC 6.3.5.3). Genes: purL (RGCCGE502_10501, S3HJC2), purS (RGCCGE502_10466, S3IGM7)
  N(2)-formyl-N(1)-(5-phospho-beta-D-ribosyl)glycinamide + L-glutamine + ATP + H2O = 2-formamido-N(1)-(5-O-phospho-beta-D-ribosyl)acetamidine + L-glutamate + ADP + phosphate + H(+) [RHEA:17129]
Step 1 of 2: phosphoribosylformylglycinamidine synthase (EC 6.3.5.3); glutaminase (EC 3.5.1.2). Genes: purQ (RGCCGE502_10476, S3HJB6)
  N(2)-formyl-N(1)-(5-phospho-beta-D-ribosyl)glycinamide + L-glutamine + ATP + H2O = 2-formamido-N(1)-(5-O-phospho-beta-D-ribosyl)acetamidine + L-glutamate + ADP + phosphate + H(+) [RHEA:17129]
  L-glutamine + H2O = L-glutamate + NH4(+) [RHEA:15889]
Step 2 of 2: phosphoribosylformylglycinamidine cyclo-ligase (EC 6.3.3.1). Genes: purM (RGCCGE502_07034, S3HKA6)
  2-formamido-N(1)-(5-O-phospho-beta-D-ribosyl)acetamidine + ATP = 5-amino-1-(5-phospho-beta-D-ribosyl)imidazole + ADP + phosphate + H(+) [RHEA:23032]

Sub-pathway: 5-amino-1-(5-phospho-D-ribosyl)imidazole-4-carboxylate from 5-amino-1-(5-phospho-D-ribosyl)imidazole (N5-CAIR route)
Step 1 of 2: 5-(carboxyamino)imidazole ribonucleotide synthase (EC 6.3.4.18). Genes: purK (RGCCGE502_26083, S3HQ08)
  5-amino-1-(5-phospho-beta-D-ribosyl)imidazole + hydrogencarbonate + ATP = 5-carboxyamino-1-(5-phospho-D-ribosyl)imidazole + ADP + phosphate + 2 H(+) [RHEA:19317]
Step 2 of 2: 5-(carboxyamino)imidazole ribonucleotide mutase (EC 5.4.99.18). Genes: purE (RGCCGE502_26088, S3H952)
  5-carboxyamino-1-(5-phospho-D-ribosyl)imidazole + H(+) = 5-amino-1-(5-phospho-D-ribosyl)imidazole-4-carboxylate [RHEA:13193]

Sub-pathway: 5-amino-1-(5-phospho-D-ribosyl)imidazole-4-carboxamide from 5-amino-1-(5-phospho-D-ribosyl)imidazole-4-carboxylate
Step 1 of 2: phosphoribosylaminoimidazolesuccinocarboxamide synthase (EC 6.3.2.6). Genes: purC (RGCCGE502_10461, S3HGV6), purC (RGCCGE502_26672, S3I728)
  5-amino-1-(5-phospho-D-ribosyl)imidazole-4-carboxylate + L-aspartate + ATP = (2S)-2-[5-amino-1-(5-phospho-beta-D-ribosyl)imidazole-4-carboxamido]succinate + ADP + phosphate + 2 H(+) [RHEA:22628]
Step 2 of 2: adenylosuccinate lyase (EC 4.3.2.2). Genes: RGCCGE502_10436 (S3HGU8)
  N(6)-(1,2-dicarboxyethyl)-AMP = fumarate + AMP [RHEA:16853]
  (2S)-2-[5-amino-1-(5-phospho-beta-D-ribosyl)imidazole-4-carboxamido]succinate = 5-amino-1-(5-phospho-beta-D-ribosyl)imidazole-4-carboxamide + fumarate [RHEA:23920]

Sub-pathway: formate from 10-formyl-5,6,7,8-tetrahydrofolate
Step 1 of 1: formyltetrahydrofolate deformylase (EC 3.5.1.10). Genes: purU (RGCCGE502_00910, S3HR03)
  (6R)-10-formyltetrahydrofolate + H2O = (6S)-5,6,7,8-tetrahydrofolate + formate + H(+) [RHEA:19833]

Pathway: IMP biosynthesis via de novo pathway (purine metabolism) in Rhizobium grahamii CCGE 502.
